Cysteine and methionine metabolism - Francisella frigiditurris
KEGG pathway frc00270
Organism: Francisella frigiditurris (Prokaryotes > Bacteria > other Gammaproteobacteria > Francisella)
Genes are placed on KEGG's reference pathway by orthology. The organism may not use every step.
Class: Metabolism > Amino acid metabolism

Cysteine biosynthesis, homocysteine + serine => cysteine (module M00338, complete in this genome):
(1) L-Serine + L-Homocysteine => L-Cystathionine. L-Serine + L-Homocysteine <=> L-Cystathionine + H2O (R01290, EC 4.2.1.22). Catalysed by cystathionine beta-synthase: KX01_933.
(2) L-Cystathionine <=> L-Cysteine. L-Cystathionine + H2O <=> L-Cysteine + Ammonia + 2-Oxobutanoate (R01001, EC 4.4.1.1). Catalysed by cystathionine gamma-lyase: metC (KX01_525).

Methionine biosynthesis, aspartate => homoserine => methionine (module M00017, partly present):
(1) L-Aspartate => 4-Phospho-L-aspartate. ATP + L-Aspartate <=> ADP + 4-Phospho-L-aspartate (R00480, EC 2.7.2.4). Catalysed by aspartate kinase: KX01_1634; bifunctional aspartokinase / homoserine dehydrogenase 1: KX01_224.
(2) 4-Phospho-L-aspartate => L-Aspartate 4-semialdehyde. L-Aspartate 4-semialdehyde + Orthophosphate + NADP+ <=> 4-Phospho-L-aspartate + NADPH + H+ (R02291, EC 1.2.1.11). Catalysed by aspartate-semialdehyde dehydrogenase: asd (KX01_226).
(3) L-Aspartate 4-semialdehyde <=> L-Homoserine. L-Homoserine + NAD+ <=> L-Aspartate 4-semialdehyde + NADH + H+ (R01773, EC 1.1.1.3). Catalysed by bifunctional aspartokinase / homoserine dehydrogenase 1: KX01_224. Alternatively: L-Homoserine + NADP+ <=> L-Aspartate 4-semialdehyde + NADPH + H+ (R01775, EC 1.1.1.3). Catalysed by bifunctional aspartokinase / homoserine dehydrogenase 1: KX01_224.
(4) L-Homoserine <=> O-Succinyl-L-homoserine. Succinyl-CoA + L-Homoserine <=> CoA + O-Succinyl-L-homoserine (R01777, EC 2.3.1.46). Catalysed by homoserine O-succinyltransferase/O-acetyltransferase: KX01_640.
(5) O-Succinyl-L-homoserine => L-Cystathionine. Reaction R03260. No gene is listed for this step.
(6) From the product of step 3: L-Homoserine => O-Phospho-L-homoserine. ATP + L-Homoserine <=> ADP + O-Phospho-L-homoserine (R01771, EC 2.7.1.39). Catalysed by homoserine kinase: thrB (KX01_223).
(7) O-Phospho-L-homoserine => L-Cystathionine. Reaction R13363. No gene is listed for this step.
(8) L-Cystathionine => L-Homocysteine. Reaction R01286. No gene is listed for this step.
(9) L-Homocysteine => L-Methionine. Reaction R00946 or R04405. No gene is listed for this step.

Methionine degradation (module M00035, partly present):
(1) L-Methionine => S-Adenosyl-L-methionine. Orthophosphate + Diphosphate + S-Adenosyl-L-methionine <=> ATP + L-Methionine + H2O (R00177, EC 2.5.1.6). Catalysed by S-adenosylmethionine synthetase: metK (KX01_676).
(2) S-Adenosyl-L-methionine => S-Adenosyl-L-homocysteine. S-Adenosyl-L-methionine + DNA cytosine <=> S-Adenosyl-L-homocysteine + 5-Methylcytosine in DNA (R04858, EC 2.1.1.37). Catalysed by DNA (cytosine-5)-methyltransferase 1: dcm (KX01_202).
(3) S-Adenosyl-L-homocysteine => L-Homocysteine. Reaction R00192. No gene is listed for this step.
(4) L-Serine + L-Homocysteine => L-Cystathionine. Reaction R01290 (KX01_933), as in step 1 of module M00338.

Further reactions:
* 5'-Methylthioadenosine => 5-Methylthio-D-ribose. 5'-Methylthioadenosine + H2O <=> Adenine + 5-Methylthio-D-ribose (R01401, EC 3.2.2.9). Catalysed by adenosylhomocysteine/aminodeoxyfutalosine nucleosidase: mtnN (KX01_826).
* 5'-Methylthioadenosine => S-Methyl-5-thio-D-ribose 1-phosphate. 5'-Methylthioadenosine + Orthophosphate <=> Adenine + S-Methyl-5-thio-D-ribose 1-phosphate (R01402, EC 2.4.2.28). Catalysed by purine-nucleoside/S-methyl-5'-thioadenosine phosphorylase / adenosine deaminase: KX01_1508.
* S-Adenosyl-L-homocysteine => S-Ribosyl-L-homocysteine. S-Adenosyl-L-homocysteine + H2O <=> S-Ribosyl-L-homocysteine + Adenine (R00194, EC 3.2.2.9). Catalysed by adenosylhomocysteine/aminodeoxyfutalosine nucleosidase: mtnN.
* L-Serine <=> O-Acetyl-L-serine. L-Serine + Acetyl-CoA <=> O-Acetyl-L-serine + CoA (R00586, EC 2.3.1.30). Catalysed by serine O-acetyltransferase: KX01_1740.
* Methanethiol => L-Methionine. O-Acetyl-L-homoserine + Methanethiol <=> L-Methionine + Acetate (R00651, EC 2.5.1.49). Catalysed by O-acetylhomoserine (thiol)-lyase: KX01_642.
* L-Homocysteine => L-Methionine. Betaine + L-Homocysteine <=> N,N-Dimethylglycine + L-Methionine (R02821, EC 2.1.1.5). Catalysed by betaine-homocysteine S-methyltransferase: KX01_643, KX01_645.
* L-Homoserine => O-Acetyl-L-homoserine. Acetyl-CoA + L-Homoserine <=> CoA + O-Acetyl-L-homoserine (R01776, EC 2.3.1.31). Catalysed by homoserine O-succinyltransferase/O-acetyltransferase: KX01_640.
* O-Acetyl-L-homoserine => L-Homocysteine. O-Acetyl-L-homoserine + Hydrogen sulfide <=> L-Homocysteine + Acetate (R01287, EC 2.5.1.49). Catalysed by O-acetylhomoserine (thiol)-lyase: KX01_642.
* O-Acetyl-L-homoserine => L-Homocysteine. O-Acetyl-L-homoserine + Thiosulfate + Thioredoxin + H+ <=> L-Homocysteine + Sulfite + Thioredoxin disulfide + Acetate (R02026). Catalysed by O-acetylhomoserine (thiol)-lyase: KX01_642.
* 2-Oxobutanoate <=> (S)-2-Aminobutanoate. (S)-2-Aminobutanoate + 2-Oxoglutarate <=> 2-Oxobutanoate + L-Glutamate (R10991, EC 2.6.1.42). Catalysed by branched-chain amino acid aminotransferase: ilvE (KX01_957).
* (S)-2-Aminobutanoate => gamma-L-Glutamyl-L-2-aminobutyrate. ATP + L-Glutamate + (S)-2-Aminobutanoate <=> ADP + Orthophosphate + gamma-L-Glutamyl-L-2-aminobutyrate (R10993, EC 6.3.2.2). Catalysed by glutamate---cysteine ligase: gshA (KX01_685).
* L-Cysteine <=> Pyruvate. L-Cysteine + H2O <=> Hydrogen sulfide + Pyruvate + Ammonia (R00782, EC 4.4.1.1). Catalysed by cystathionine gamma-lyase: metC.
* 3-Sulfino-L-alanine => 3-Sulfinylpyruvate. 3-Sulfino-L-alanine + 2-Oxoglutarate <=> 3-Sulfinylpyruvate + L-Glutamate (R02619, EC 2.6.1.1). Catalysed by aspartate aminotransferase: KX01_1135, KX01_1629, KX01_50.
* L-Cysteine <=> Mercaptopyruvate. L-Cysteine + 2-Oxoglutarate <=> Mercaptopyruvate + Glutamate (R00896, EC 2.6.1.1). Catalysed by aspartate aminotransferase: KX01_1135, KX01_1629, KX01_50.
* L-Cysteate <=> 3-Sulfopyruvate. L-Cysteate + 2-Oxoglutarate <=> 3-Sulfopyruvate + L-Glutamate (R02433, EC 2.6.1.1). Catalysed by aspartate aminotransferase: KX01_1135, KX01_1629, KX01_50.
* L-Cysteine <=> D-Cysteine (R00903, EC 5.1.1.10). Catalysed by amino-acid racemase: alr (KX01_989).
* L-Cystine => Thiocysteine. L-Cystine + H2O <=> Pyruvate + Ammonia + Thiocysteine (R02408, EC 4.4.1.1). Catalysed by cystathionine gamma-lyase: metC.
* L-Serine => Dehydroalanine. L-Serine <=> Dehydroalanine + H2O (R00590, EC 4.3.1.17). Catalysed by L-serine dehydratase: KX01_1801.
* O-Phospho-L-serine <=> 3-Phosphonooxypyruvate. O-Phospho-L-serine + 2-Oxoglutarate <=> 3-Phosphonooxypyruvate + L-Glutamate (R04173, EC 2.6.1.52). Catalysed by phosphoserine aminotransferase: KX01_1548.
* 3-Phosphonooxypyruvate <=> 3-Phospho-D-glycerate. 3-Phospho-D-glycerate + NAD+ <=> 3-Phosphonooxypyruvate + NADH + H+ (R01513, EC 1.1.1.95). Catalysed by D-3-phosphoglycerate dehydrogenase / 2-oxoglutarate reductase: KX01_1082.
* (2R)-3-Sulfolactate <=> 3-Sulfopyruvate. (2R)-3-Sulfolactate + NAD+ <=> 3-Sulfopyruvate + NADH + H+ (R07136, EC 1.1.1.37). Catalysed by malate dehydrogenase: mdh (KX01_1527).

Modules complete in this genome:
* Cysteine biosynthesis, homocysteine + serine => cysteine (M00338)
